Organism: Cyclopterus lumpus. Proteins placed by automatic annotation (unreviewed entries).

Member: gamma-glutamyltransferase (EC 2.3.2.2); glutathione gamma-glutamate hydrolase (EC 3.4.19.13). Genes: LOC117733665 (A0A8C2Z8M0), ENSCLMG00005016458.1 (A0A8C2ZXG7)
  an N-terminal (5-L-glutamyl)-[peptide] + an alpha-amino acid = 5-L-glutamyl amino acid + an N-terminal L-alpha-aminoacyl-[peptide] [RHEA:23904]
  glutathione + H2O = L-cysteinylglycine + L-glutamate [RHEA:28807]
  an S-substituted glutathione + H2O = an S-substituted L-cysteinylglycine + L-glutamate [RHEA:59468]
Member: gamma-glutamyltransferase (EC 2.3.2.2); glutathione gamma-glutamate hydrolase (EC 3.4.19.13). Genes: ENSCLMG00005013266.1 (A0A8C2ZGX0), ggt1b (A0A8C2ZZI9)
  an N-terminal (5-L-glutamyl)-[peptide] + an alpha-amino acid = 5-L-glutamyl amino acid + an N-terminal L-alpha-aminoacyl-[peptide] [RHEA:23904]
  an S-substituted glutathione + H2O = an S-substituted L-cysteinylglycine + L-glutamate [RHEA:59468]
  glutathione + H2O = L-cysteinylglycine + L-glutamate [RHEA:28807]
Member: glutathione gamma-glutamate hydrolase (EC 3.4.19.13); gamma-glutamyltransferase (EC 2.3.2.2). Genes: ggt5a (A0A8C2XQ14)
  glutathione + H2O = L-cysteinylglycine + L-glutamate [RHEA:28807]
  an N-terminal (5-L-glutamyl)-[peptide] + an alpha-amino acid = 5-L-glutamyl amino acid + an N-terminal L-alpha-aminoacyl-[peptide] [RHEA:23904]
  an S-substituted glutathione + H2O = an S-substituted L-cysteinylglycine + L-glutamate [RHEA:59468]
Member: glutathione gamma-glutamate hydrolase (EC 3.4.19.13); gamma-glutamyltransferase (EC 2.3.2.2). Genes: ENSCLMG00005013266.1 (A0A8C2ZGV4)
  glutathione + H2O = L-cysteinylglycine + L-glutamate [RHEA:28807]
  an S-substituted glutathione + H2O = an S-substituted L-cysteinylglycine + L-glutamate [RHEA:59468]
  an N-terminal (5-L-glutamyl)-[peptide] + an alpha-amino acid = 5-L-glutamyl amino acid + an N-terminal L-alpha-aminoacyl-[peptide] [RHEA:23904]
Member: glutathione gamma-glutamate hydrolase (EC 3.4.19.13); gamma-glutamyltransferase (EC 2.3.2.2). Genes: LOC117733665 (A0A8C2Z8R3)
  an S-substituted glutathione + H2O = an S-substituted L-cysteinylglycine + L-glutamate [RHEA:59468]
  glutathione + H2O = L-cysteinylglycine + L-glutamate [RHEA:28807]
  an N-terminal (5-L-glutamyl)-[peptide] + an alpha-amino acid = 5-L-glutamyl amino acid + an N-terminal L-alpha-aminoacyl-[peptide] [RHEA:23904]

Pathway: glutathione metabolism (sulfur metabolism) in Cyclopterus lumpus.
